# Folate biosynthesis - Secondary endosymbiont of Ctenarytaina eucalypti
KEGG pathway sect00790
Organism: Secondary endosymbiont of Ctenarytaina eucalypti (Prokaryotes > Bacteria > Enterobacteria > unclassified aphid symbionts)
Derived from the reference map by orthology, which does not show that the pathway is active here.
Class: Metabolism > Metabolism of cofactors and vitamins

PreQ1 biosynthesis, GTP => 7-Aminomethyl-7-deazaguanine (module M00988, complete in this genome)
1) GTP => Formamidopyrimidine nucleoside triphosphate. GTP + H2O <=> Formamidopyrimidine nucleoside triphosphate (R00428, EC 3.5.4.16). Catalysed by GTP cyclohydrolase IA: A359_02150.
2) Formamidopyrimidine nucleoside triphosphate => 2,5-Diaminopyrimidine nucleoside triphosphate. Formamidopyrimidine nucleoside triphosphate + H2O <=> 2,5-Diaminopyrimidine nucleoside triphosphate + Formate (R05046, EC 3.5.4.16). Catalysed by GTP cyclohydrolase IA: A359_02150.
3) 2,5-Diaminopyrimidine nucleoside triphosphate <=> 2,5-Diamino-6-(5'-triphosphoryl-3',4'-trihydroxy-2'-oxopentyl)-amino-4-oxopyrimidine (R05048, EC 3.5.4.16). Catalysed by GTP cyclohydrolase IA: A359_02150.
4) 2,5-Diamino-6-(5'-triphosphoryl-3',4'-trihydroxy-2'-oxopentyl)-amino-4-oxopyrimidine => 7,8-Dihydroneopterin 3'-triphosphate. 7,8-Dihydroneopterin 3'-triphosphate + H2O <=> 2,5-Diamino-6-(5'-triphosphoryl-3',4'-trihydroxy-2'-oxopentyl)-amino-4-oxopyrimidine (R04639, EC 3.5.4.16). Catalysed by GTP cyclohydrolase IA: A359_02150.
5) 7,8-Dihydroneopterin 3'-triphosphate => 6-Carboxy-5,6,7,8-tetrahydropterin. 7,8-Dihydroneopterin 3'-triphosphate + H2O <=> 6-Carboxy-5,6,7,8-tetrahydropterin + Acetaldehyde + Triphosphate (R09959, EC 4.1.2.50). Catalysed by 6-pyruvoyltetrahydropterin/6-carboxytetrahydropterin synthase: A359_01520.
6) 6-Carboxy-5,6,7,8-tetrahydropterin => 7-Carboxy-7-carbaguanine. 6-Carboxy-5,6,7,8-tetrahydropterin <=> 7-Carboxy-7-carbaguanine + Ammonia (R10002, EC 4.3.99.3). Catalysed by 7-carboxy-7-deazaguanine synthase: A359_01530.
7) 7-Carboxy-7-carbaguanine => 7-Cyano-7-carbaguanine. 2 ATP + Ammonia + 7-Carboxy-7-carbaguanine <=> 2 AMP + 2 Diphosphate + 7-Cyano-7-carbaguanine (R09978, EC 6.3.4.20). Catalysed by 7-cyano-7-deazaguanine synthase: A359_06960.
8) 7-Cyano-7-carbaguanine => 7-Aminomethyl-7-carbaguanine. 7-Aminomethyl-7-carbaguanine + 2 NADP+ <=> 7-Cyano-7-carbaguanine + 2 NADPH + 2 H+ (R07605, EC 1.7.1.13). Catalysed by 7-cyano-7-deazaguanine reductase: A359_08150.

Tetrahydrofolate biosynthesis, GTP => THF (module M00126, partly present)
1) GTP => Formamidopyrimidine nucleoside triphosphate. Reaction R00428 (A359_02150), as in step 1 of module M00988.
2) Formamidopyrimidine nucleoside triphosphate => 2,5-Diaminopyrimidine nucleoside triphosphate. Reaction R05046 (A359_02150), as in step 2 of module M00988.
3) 2,5-Diaminopyrimidine nucleoside triphosphate => 2,5-Diamino-6-(5'-triphosphoryl-3',4'-trihydroxy-2'-oxopentyl)-amino-4-oxopyrimidine. Reaction R05048 (A359_02150), as in step 3 of module M00988.
4) 2,5-Diamino-6-(5'-triphosphoryl-3',4'-trihydroxy-2'-oxopentyl)-amino-4-oxopyrimidine => 7,8-Dihydroneopterin 3'-triphosphate. Reaction R04639 (A359_02150), as in step 4 of module M00988.
5) 7,8-Dihydroneopterin 3'-triphosphate => Dihydroneopterin phosphate. Reaction R04638. No gene is listed for this step.
6) Dihydroneopterin phosphate => 7,8-Dihydroneopterin. Reaction R04621. No gene is listed for this step.
7) 7,8-Dihydroneopterin => 6-(Hydroxymethyl)-7,8-dihydropterin. 7,8-Dihydroneopterin <=> Glycolaldehyde + 6-(Hydroxymethyl)-7,8-dihydropterin (R03504, EC 4.1.2.25). Catalysed by 7,8-dihydroneopterin aldolase/epimerase/oxygenase: A359_06740.
8) 6-(Hydroxymethyl)-7,8-dihydropterin => 6-Hydroxymethyl-7,8-dihydropterin diphosphate. ATP + 6-(Hydroxymethyl)-7,8-dihydropterin <=> AMP + 6-Hydroxymethyl-7,8-dihydropterin diphosphate (R03503, EC 2.7.6.3). Catalysed by 2-amino-4-hydroxy-6-hydroxymethyldihydropteridine diphosphokinase: A359_02900.
9) From the product of step 7: 6-(Hydroxymethyl)-7,8-dihydropterin => Dihydropteroate. 6-(Hydroxymethyl)-7,8-dihydropterin + 4-Aminobenzoate <=> Dihydropteroate + H2O (R03066, EC 2.5.1.15). Catalysed by dihydropteroate synthase: A359_04910.
10) From the product of step 8: 6-Hydroxymethyl-7,8-dihydropterin diphosphate => Dihydropteroate. 6-Hydroxymethyl-7,8-dihydropterin diphosphate + 4-Aminobenzoate <=> Diphosphate + Dihydropteroate (R03067, EC 2.5.1.15). Catalysed by dihydropteroate synthase: A359_04910.
11) Dihydropteroate => Dihydrofolate. ATP + Dihydropteroate + L-Glutamate <=> ADP + Orthophosphate + Dihydrofolate (R02237, EC 6.3.2.12, 6.3.2.17). Catalysed by dihydrofolate synthase / folylpolyglutamate synthase: A359_06140.
12) Dihydrofolate <=> Tetrahydrofolate. Tetrahydrofolate + NAD+ <=> Dihydrofolate + NADH + H+ (R00936, EC 1.5.1.3). Catalysed by dihydrofolate reductase: A359_05540. Alternatively: Tetrahydrofolate + NADP+ <=> Dihydrofolate + NADPH + H+ (R00939, EC 1.5.1.3). Catalysed by dihydrofolate reductase: A359_05540.

Further reactions
GTP => 2,5-Diamino-6-(5-phospho-D-ribosylamino)pyrimidin-4(3H)-one. GTP + 4 H2O <=> Formate + 2,5-Diamino-6-(5-phospho-D-ribosylamino)pyrimidin-4(3H)-one + 2 Orthophosphate (R00425, EC 3.5.4.25). Catalysed by GTP cyclohydrolase II: A359_02300.
7,8-Dihydroneopterin 3'-triphosphate => 6-Pyruvoyltetrahydropterin. 7,8-Dihydroneopterin 3'-triphosphate <=> 6-Pyruvoyltetrahydropterin + Triphosphate (R04286, EC 4.2.3.12). Catalysed by 6-pyruvoyltetrahydropterin/6-carboxytetrahydropterin synthase: A359_01520.
7,8-Dihydroneopterin => 7,8-Dihydroxanthopterin. 7,8-Dihydroneopterin + Oxygen <=> 7,8-Dihydroxanthopterin + Formate + Glycolaldehyde (R11037, EC 1.13.11.81). Catalysed by 7,8-dihydroneopterin aldolase/epimerase/oxygenase: A359_06740.
7,8-Dihydroneopterin <=> 7,8-Dihydromonapterin (R11073, EC 5.1.99.8). Catalysed by 7,8-dihydroneopterin aldolase/epimerase/oxygenase: A359_06740.
Dihydrofolate <=> Folate. Dihydrofolate + NAD+ <=> Folate + NADH + H+ (R02235, EC 1.5.1.3). Catalysed by dihydrofolate reductase: A359_05540.
Folate => Tetrahydrofolate. Tetrahydrofolate + 2 NAD+ <=> Folate + 2 NADH + 2 H+ (R00937, EC 1.5.1.3). Catalysed by dihydrofolate reductase: A359_05540.
Tetrahydrofolate <=> THF-L-glutamate. ATP + Tetrahydrofolate + L-Glutamate <=> ADP + Orthophosphate + THF-L-glutamate (R00942, EC 6.3.2.17). Catalysed by dihydrofolate synthase / folylpolyglutamate synthase: A359_06140.
Folate => Tetrahydrofolate. Tetrahydrofolate + 2 NADP+ <=> Folate + 2 NADPH + 2 H+ (R00940, EC 1.5.1.3). Catalysed by dihydrofolate reductase: A359_05540.
Dihydrofolate <=> Folate. Dihydrofolate + NADP+ <=> Folate + NADPH + H+ (R02236, EC 1.5.1.3). Catalysed by dihydrofolate reductase: A359_05540.
7,8-Dihydrobiopterin => Tetrahydrobiopterin. Tetrahydrobiopterin + NADP+ <=> 7,8-Dihydrobiopterin + NADPH + H+ (R11765, EC 1.5.1.3). Catalysed by dihydrofolate reductase: A359_05540.
THF-polyglutamate <=> THF-polyglutamate. ATP + THF-polyglutamate(n) + L-Glutamate <=> ADP + Orthophosphate + THF-polyglutamate(n+1) (R04241, EC 6.3.2.17). Catalysed by dihydrofolate synthase / folylpolyglutamate synthase: A359_06140.

Modules complete in this genome
PreQ1 biosynthesis, GTP => 7-Aminomethyl-7-deazaguanine (M00988)
